EMBL GEMs Marinobacterium rhizophilum DSM 18822: PHAs Metabolism
Organism: Marinobacterium rhizophilum DSM 18822
24 reactions and 2 genes.
The model file names no subsystems; reactions are grouped by the subsystem or pathway that their identifiers have in BiGG, VMH, KEGG or MetaCyc, so a group may be only a fragment of its pathway.

1. 3 Hydroxyacyl ACPCoA Transacylase (3HAACOAT100)
   (R)-3-Hydroxydecanoyl-[acyl-carrier protein] + Coenzyme A <=> Acyl carrier protein + (R)-Hydroxydecanoyl-CoA  (cytosol)

2. 3 Hydroxyacyl ACPCoA Transacylase (3HAACOAT120)
   (R)-3-Hydroxydodecanoyl-[acyl-carrier protein] + Coenzyme A <=> Acyl carrier protein + (R)-3-Hydroxydodecanoyl-CoA  (cytosol)

3. 3 Hydroxyacyl ACPCoA Transacylase (3HAACOAT140)
   (R)-3-Hydroxytetradecanoyl-[acyl-carrier protein] + Coenzyme A <=> Acyl carrier protein + (R)-3-hydroxytetradecanoyl-coa  (cytosol)

4. 3 Hydroxyacyl ACPCoA Transacylase (3HAACOAT60)
   (R)-3-Hydroxyhexanoyl-[acyl-carrier protein] + Coenzyme A <=> Acyl carrier protein + (R)-Hydroxyhexanoyl-CoA  (cytosol)

5. 3 Hydroxyacyl ACPCoA Transacylase (3HAACOAT80)
   (R)-3-Hydroxyoctanoyl-[acyl-carrier protein] + Coenzyme A <=> Acyl carrier protein + (R)-Hydroxyoctanoyl-CoA  (cytosol)

6. PHAPC80
   (R)-Hydroxyoctanoyl-CoA + Medium-chain length Polyhydroxyalkanoate growing. => Coenzyme A + C8:0-Medium-chain length Polyhydroxyalkanoate.  (cytosol)
   Genes: WP_020680356.1

7. DPHAPC80
   Coenzyme A + C8:0-Medium-chain length Polyhydroxyalkanoate. => (R)-Hydroxyoctanoyl-CoA + Medium-chain length Polyhydroxyalkanoate growing.  (cytosol)

8. 3R  3 Hydroxyacyl CoANADP oxidoreductase (RHACOAR80), EC 1.1.1.36
   3-Oxooctanoyl-CoA + H+ + Nicotinamide adenine dinucleotide phosphate - reduced <=> Nicotinamide adenine dinucleotide phosphate + (R)-Hydroxyoctanoyl-CoA  (cytosol)
   Genes: WP_020681521.1

9. PHAPC100
   (R)-Hydroxydecanoyl-CoA + Medium-chain length Polyhydroxyalkanoate growing. => Coenzyme A + C10:0-Medium-chain length Polyhydroxyalkanoate.  (cytosol)
   Genes: WP_020680356.1

10. DPHAPC100
   Coenzyme A + C10:0-Medium-chain length Polyhydroxyalkanoate. => (R)-Hydroxydecanoyl-CoA + Medium-chain length Polyhydroxyalkanoate growing.  (cytosol)

11. 3R  3 Hydroxyacyl CoANADP oxidoreductase (RHACOAR100), EC 1.1.1.36
   3-Oxodecanoyl-CoA + H+ + Nicotinamide adenine dinucleotide phosphate - reduced <=> Nicotinamide adenine dinucleotide phosphate + (R)-Hydroxydecanoyl-CoA  (cytosol)
   Genes: WP_020681521.1

12. PHAPC120
   (R)-3-Hydroxydodecanoyl-CoA + Medium-chain length Polyhydroxyalkanoate growing. => Coenzyme A + C12:0-Medium-chain length Polyhydroxyalkanoate.  (cytosol)
   Genes: WP_020680356.1

13. DPHAPC120
   Coenzyme A + C12:0-Medium-chain length Polyhydroxyalkanoate. => (R)-3-Hydroxydodecanoyl-CoA + Medium-chain length Polyhydroxyalkanoate growing.  (cytosol)

14. R  Hydroxyacyl CoANADP oxidoreductase (RHACOAR120)
   3-Oxododecanoyl-CoA + H+ + Nicotinamide adenine dinucleotide phosphate - reduced <=> Nicotinamide adenine dinucleotide phosphate + (R)-3-Hydroxydodecanoyl-CoA  (cytosol)
   Genes: WP_020681521.1

15. PHAPC121
   (R)-Hydroxydodecanoyl-5-en-CoA + Medium-chain length Polyhydroxyalkanoate growing. => Coenzyme A + C12:1-Medium-chain length Polyhydroxyalkanoate.  (cytosol)
   Genes: WP_020680356.1

16. DPHAPC121
   Coenzyme A + C12:1-Medium-chain length Polyhydroxyalkanoate. => (R)-Hydroxydodecanoyl-5-en-CoA + Medium-chain length Polyhydroxyalkanoate growing.  (cytosol)

17. PHAPC140
   (R)-3-hydroxytetradecanoyl-coa + Medium-chain length Polyhydroxyalkanoate growing. => Coenzyme A + C14:0-Medium-chain length Polyhydroxyalkanoate.  (cytosol)
   Genes: WP_020680356.1

18. DPHAPC140
   Coenzyme A + C14:0-Medium-chain length Polyhydroxyalkanoate. => (R)-3-hydroxytetradecanoyl-coa + Medium-chain length Polyhydroxyalkanoate growing.  (cytosol)

19. 3R  3 Hydroxyacyl CoANADP oxidoreductase (RHACOAR140), EC 1.1.1.36
   3-Oxotetradecanoyl-CoA + H+ + Nicotinamide adenine dinucleotide phosphate - reduced <=> Nicotinamide adenine dinucleotide phosphate + (R)-3-hydroxytetradecanoyl-coa  (cytosol)
   Genes: WP_020681521.1

20. PHAPC141
   (R)-3-hydroxy-cis-myristol-7-eoyl-CoA + Medium-chain length Polyhydroxyalkanoate growing. => Coenzyme A + C14:1-Medium-chain length Polyhydroxyalkanoate.  (cytosol)
   Genes: WP_020680356.1

21. DPHAPC141
   Coenzyme A + C14:1-Medium-chain length Polyhydroxyalkanoate. => (R)-3-hydroxy-cis-myristol-7-eoyl-CoA + Medium-chain length Polyhydroxyalkanoate growing.  (cytosol)

22. PHAPC60
   (R)-Hydroxyhexanoyl-CoA + Medium-chain length Polyhydroxyalkanoate growing. => Coenzyme A + C6:0-Medium-chain length Polyhydroxyalkanoate  (cytosol)
   Genes: WP_020680356.1

23. DPHAPC60
   Coenzyme A + C6:0-Medium-chain length Polyhydroxyalkanoate => (R)-Hydroxyhexanoyl-CoA + Medium-chain length Polyhydroxyalkanoate growing.  (cytosol)

24. 3R  3 Hydroxyacyl CoANADP oxidoreductase (RHACOAR60), EC 1.1.1.36
   3-Oxohexanoyl-CoA + H+ + Nicotinamide adenine dinucleotide phosphate - reduced <=> Nicotinamide adenine dinucleotide phosphate + (R)-Hydroxyhexanoyl-CoA  (cytosol)
   Genes: WP_020681521.1